Glycogen biosynthesis in Tenebrionibacter intestinalis

Class: Glycan biosynthesis. Proteins placed by automatic annotation (unreviewed entries).

Member: glucose-1-phosphate adenylyltransferase (EC 2.7.7.27). Genes: glgC (JJB97_15060, A0A8K0XXI6)
  alpha-D-glucose 1-phosphate + ATP + H(+) = ADP-alpha-D-glucose + diphosphate [RHEA:12120]
Member: starch synthase (EC 2.4.1.21). Genes: glgA (JJB97_15055, A0A8K0V814)
  [(1->4)-alpha-D-glucosyl](n) + ADP-alpha-D-glucose = [(1->4)-alpha-D-glucosyl](n+1) + ADP + H(+) [RHEA:18189]
Other members. Genes: glgB (JJB97_15070, A0A8K0XYQ2)
